Pathway: Cationic antimicrobial peptide (CAMP) resistance - Streptomyces castrisilvae
KEGG pathway scat01503
Organism: Streptomyces castrisilvae (Prokaryotes > Bacteria > Actinomycetota > Streptomyces)
Projected from a reference pathway through KEGG orthologs, so not all of it need apply to this organism.
Only part of this genome's gene assignments is listed here.
Class: Human Diseases > Drug resistance: antimicrobial

Cationic antimicrobial peptides (CAMPs) play an important role in host defense against microbial infection and are key components of the innate immune response. These are found among all classes of life ranging from prokaryotes to humans. In addition to the natural peptides, thousands of synthetic variants have been produced. CAMPs weaken the integrity of the bacterial inner and outer membranes and subsequently kill bacterial cells. On the other hand, bacteria have developed a number of mechanisms against CAMPs. These resistance mechanisms include decreased affinity to CAMPs by substitution of anionic cell surface constituents with cationic molecules; biosynthesis and crosslinking of cell envelope components; external trapping mechanisms that bind or neutralize the CAMPs by direct secretion of proteins, or the release of CAMPs binding molecules from the host cell surface; membrane efflux pumps; and production of peptidases.

Genes:
P8A18_16325: peptidylprolyl isomerase [K03767; EC 5.2.1.8]
